model_VN_M9_vio-o2 (27410/group-assignment-2021-group_1_vibrio_natriegens_2021): Cell Envelope Biosynthesis
Organism: Vibrio natriegens NBRC 15636 = ATCC 14048 = DSM 759
122 reactions and 49 genes.
The model file names no subsystems; reactions are grouped by the subsystem or pathway that their identifiers have in BiGG, VMH, KEGG or MetaCyc, so a group may be only a fragment of its pathway.

reaction | equation | compartment | EC | gene rule | PMID
3OAR40: 3-oxoacyl-[acyl-carrier-protein] reductase (n-C4:0) | Acetoacetyl-ACP + H+ + NADPH <-> (3R)-3-Hydroxyacyl-[acyl-carrier protein] + NADP+ | cytosol | 1.1.1.100 | WP_014233979.1 or WP_020333736.1 or WP_020334192.1 or WP_024372813.1 | -
3HAD40: 3-hydroxyacyl-[acyl-carrier-protein] dehydratase (n-C4:0) | (3R)-3-Hydroxyacyl-[acyl-carrier protein] -> But-2-enoyl-[acyl-carrier protein] + H2O | cytosol | 4.2.1.58 | WP_014231880.1 or WP_014232754.1 | -
EAR40x: Enoyl-[acyl-carrier-protein] reductase (NADH) (n-C4:0) | But-2-enoyl-[acyl-carrier protein] + H+ + NADH -> Butyryl-ACP (n-C4:0ACP) + NAD+ | cytosol | 2.3.1.- | WP_020333770.1 | -
3OAS60: 3-oxoacyl-[acyl-carrier-protein] synthase (n-C6:0) | Butyryl-ACP (n-C4:0ACP) + H+ + Malonyl-[acyl-carrier protein] -> 3-Oxohexanoyl-[acyl-carrier protein] + Acyl carrier protein + CO2 | cytosol | 2.3.1.86 | WP_014232490.1 or WP_014232616.1 or WP_020334842.1 | -
3OAR60: 3-oxoacyl-[acyl-carrier-protein] reductase (n-C6:0) | 3-Oxohexanoyl-[acyl-carrier protein] + H+ + NADPH <-> (R)-3-Hydroxyhexanoyl-[acyl-carrier protein] + NADP+ | cytosol | 2.3.1.86 | WP_014233979.1 or WP_020333736.1 or WP_020334192.1 or WP_024372813.1 | -
3HAD60: 3-hydroxyacyl-[acyl-carrier-protein] dehydratase (n-C6:0) | (R)-3-Hydroxyhexanoyl-[acyl-carrier protein] -> H2O + Trans-Hex-2-enoyl-[acyl-carrier protein] | cytosol | 4.2.1.59 | WP_014231880.1 or WP_014232754.1 | -
EAR60x: Enoyl-[acyl-carrier-protein] reductase (NADH) (n-C6:0) | H+ + NADH + Trans-Hex-2-enoyl-[acyl-carrier protein] -> Hexanoyl-ACP (n-C6:0ACP) + NAD+ | cytosol | 2.3.1.- | WP_020333770.1 | -
3OAS80: 3-oxoacyl-[acyl-carrier-protein] synthase (n-C8:0) | H+ + Hexanoyl-ACP (n-C6:0ACP) + Malonyl-[acyl-carrier protein] -> 3-Oxooctanoyl-[acyl-carrier protein] + Acyl carrier protein + CO2 | cytosol | 2.3.1.86 | WP_014232490.1 or WP_014232616.1 or WP_020334842.1 | -
3OAR80: 3-oxoacyl-[acyl-carrier-protein] reductase (n-C8:0) | 3-Oxooctanoyl-[acyl-carrier protein] + H+ + NADPH <-> (R)-3-Hydroxyoctanoyl-[acyl-carrier protein] + NADP+ | cytosol | 2.3.1.86 | WP_014233979.1 or WP_020333736.1 or WP_020334192.1 or WP_024372813.1 | -
3HAD80: 3-hydroxyacyl-[acyl-carrier-protein] dehydratase (n-C8:0) | (R)-3-Hydroxyoctanoyl-[acyl-carrier protein] -> H2O + Trans-Oct-2-enoyl-[acyl-carrier protein] | cytosol | 4.2.1.59 | WP_014231880.1 or WP_014232754.1 | -
EAR80x: Enoyl-[acyl-carrier-protein] reductase (NADH) (n-C8:0) | H+ + NADH + Trans-Oct-2-enoyl-[acyl-carrier protein] -> NAD+ + Octanoyl-ACP (n-C8:0ACP) | cytosol | 2.3.1.- | WP_020333770.1 | -
3OAS100: 3-oxoacyl-[acyl-carrier-protein] synthase (n-C10:0) | H+ + Malonyl-[acyl-carrier protein] + Octanoyl-ACP (n-C8:0ACP) -> 3-Oxodecanoyl-[acyl-carrier protein] + Acyl carrier protein + CO2 | cytosol | 2.3.1.86 | WP_014232490.1 or WP_014232616.1 or WP_020334842.1 | -
3OAR100: 3-oxoacyl-[acyl-carrier-protein] reductase (n-C10:0) | 3-Oxodecanoyl-[acyl-carrier protein] + H+ + NADPH <-> (R)-3-Hydroxydecanoyl-[acyl-carrier protein] + NADP+ | cytosol | 2.3.1.86 | WP_014233979.1 or WP_020333736.1 or WP_020334192.1 or WP_024372813.1 | -
3HAD100: 3-hydroxyacyl-[acyl-carrier-protein] dehydratase (n-C10:0) | (R)-3-Hydroxydecanoyl-[acyl-carrier protein] -> H2O + Trans-Dec-2-enoyl-[acyl-carrier protein] | cytosol | 4.2.1.59 | WP_014231880.1 or WP_014232754.1 | -
EAR100x: Enoyl-[acyl-carrier-protein] reductase (NADH) (n-C10:0) | H+ + NADH + Trans-Dec-2-enoyl-[acyl-carrier protein] -> Decanoyl-ACP (n-C10:0ACP) + NAD+ | cytosol | 2.3.1.- | WP_020333770.1 | -
3OAS120: 3-oxoacyl-[acyl-carrier-protein] synthase (n-C12:0) | Decanoyl-ACP (n-C10:0ACP) + H+ + Malonyl-[acyl-carrier protein] -> 3-Oxododecanoyl-[acyl-carrier protein] + Acyl carrier protein + CO2 | cytosol | 2.3.1.86 | WP_014232490.1 or WP_014232616.1 or WP_020334842.1 | -
3OAR120: 3-oxoacyl-[acyl-carrier-protein] reductase (n-C12:0) | 3-Oxododecanoyl-[acyl-carrier protein] + H+ + NADPH <-> (R)-3-Hydroxydodecanoyl-[acyl-carrier protein] + NADP+ | cytosol | 2.3.1.86 | WP_014233979.1 or WP_020333736.1 or WP_020334192.1 or WP_024372813.1 | -
3HAD120: 3-hydroxyacyl-[acyl-carrier-protein] dehydratase (n-C12:0) | (R)-3-Hydroxydodecanoyl-[acyl-carrier protein] -> H2O + Trans-Dodec-2-enoyl-[acyl-carrier protein] | cytosol | 4.2.1.59 | WP_014231880.1 or WP_014232754.1 | -
EAR120x: Enoyl-[acyl-carrier-protein] reductase (NADH) (n-C12:0) | H+ + NADH + Trans-Dodec-2-enoyl-[acyl-carrier protein] -> Dodecanoyl-ACP (n-C12:0ACP) + NAD+ | cytosol | 2.3.1.- | WP_020333770.1 | -
3OAS140: 3-oxoacyl-[acyl-carrier-protein] synthase (n-C14:0) | Dodecanoyl-ACP (n-C12:0ACP) + H+ + Malonyl-[acyl-carrier protein] -> 3-Oxotetradecanoyl-[acyl-carrier protein] + Acyl carrier protein + CO2 | cytosol | 2.3.1.86 | WP_014232490.1 or WP_014232616.1 or WP_020334842.1 | -
3OAR140: 3-oxoacyl-[acyl-carrier-protein] reductase (n-C14:0) | 3-Oxotetradecanoyl-[acyl-carrier protein] + H+ + NADPH <-> (R)-3-Hydroxytetradecanoyl-[acyl-carrier protein] + NADP+ | cytosol | 2.3.1.86 | WP_014233979.1 or WP_020333736.1 or WP_020334192.1 or WP_024372813.1 | -
3HAD140: 3-hydroxyacyl-[acyl-carrier-protein] dehydratase (n-C14:0) | (R)-3-Hydroxytetradecanoyl-[acyl-carrier protein] -> H2O + Trans-Tetradec-2-enoyl-[acyl-carrier protein] | cytosol | 4.2.1.59 | WP_014231880.1 or WP_014232754.1 | -
EAR140x: Enoyl-[acyl-carrier-protein] reductase (NADH) (n-C14:0) | H+ + NADH + Trans-Tetradec-2-enoyl-[acyl-carrier protein] -> Myristoyl-ACP (n-C14:0ACP) + NAD+ | cytosol | 2.3.1.- | WP_020333770.1 | -
3OAS160: 3-oxoacyl-[acyl-carrier-protein] synthase (n-C16:0) | H+ + Malonyl-[acyl-carrier protein] + Myristoyl-ACP (n-C14:0ACP) -> 3-Oxohexadecanoyl-[acyl-carrier protein] + Acyl carrier protein + CO2 | cytosol | 2.3.1.86 | WP_014232490.1 or WP_014232616.1 or WP_020334842.1 | -
3OAR160: 3-oxoacyl-[acyl-carrier-protein] reductase (n-C16:0) | 3-Oxohexadecanoyl-[acyl-carrier protein] + H+ + NADPH <-> R-3-hydroxypalmitoyl-[acyl-carrier protein] + NADP+ | cytosol | 2.3.1.86 | WP_014233979.1 or WP_020333736.1 or WP_020334192.1 or WP_024372813.1 | -
3HAD160: 3-hydroxyacyl-[acyl-carrier-protein] dehydratase (n-C16:0) | R-3-hydroxypalmitoyl-[acyl-carrier protein] -> H2O + Trans-Hexadec-2-enoyl-[acyl-carrier protein] | cytosol | 4.2.1.59 | WP_014231880.1 or WP_014232754.1 | -
EAR160x: Enoyl-[acyl-carrier-protein] reductase (NADH) (n-C16:0) | H+ + NADH + Trans-Hexadec-2-enoyl-[acyl-carrier protein] -> NAD+ + Palmitoyl-ACP (n-C16:0ACP) | cytosol | 1.3.1.9 | WP_020333770.1 | -
3OAS180: 3-oxoacyl-[acyl-carrier-protein] synthase (n-C18:0) | H+ + Malonyl-[acyl-carrier protein] + Palmitoyl-ACP (n-C16:0ACP) -> 3-Oxooctadecanoyl-[acyl-carrier protein] + Acyl carrier protein + CO2 | cytosol | 2.3.1.41 | WP_014232490.1 or WP_014232616.1 or WP_020334842.1 | -
3OAR180: 3-oxoacyl-[acyl-carrier-protein] reductase (n-C18:0) | 3-Oxooctadecanoyl-[acyl-carrier protein] + H+ + NADPH <-> (R)-3-Hydroxyoctadecanoyl-[acyl-carrier protein] + NADP+ | cytosol | 1.1.1.100 | WP_014233979.1 or WP_020333736.1 or WP_020334192.1 or WP_024372813.1 | -
3HAD180: 3-hydroxyacyl-[acyl-carrier-protein] dehydratase (n-C18:0) | (R)-3-Hydroxyoctadecanoyl-[acyl-carrier protein] -> H2O + Trans-octadec-2-enoyl-[acyl-carrier protein] | cytosol | 4.2.1.61 | WP_014231880.1 or WP_014232754.1 | -
EAR180x: Enoyl-[acyl-carrier-protein] reductase (NADH) (n-C18:0) | H+ + NADH + Trans-octadec-2-enoyl-[acyl-carrier protein] -> NAD+ + Octadecanoyl-ACP (n-C18:0ACP) | cytosol | 1.3.1.9 | WP_020333770.1 | -
AACPS1: Acyl-[acyl-carrier-protein] synthetase (n-C14:0) | Acyl carrier protein + ATP + Tetradecanoate (n-C14:0) -> AMP + Myristoyl-ACP (n-C14:0ACP) + Diphosphate | cytosol | 6.2.1.20 | WP_004406112.1 or WP_020336159.1 | -
FA140ACPHi: Fatty-acyl-ACP hydrolase | H2O + Myristoyl-ACP (n-C14:0ACP) -> Acyl carrier protein + H+ + Tetradecanoate (n-C14:0) | cytosol | 3.1.2.14 | WP_020334919.1 | -
AACPS2: Acyl-[acyl-carrier-protein] synthetase  (n-C14:1) | Acyl carrier protein + ATP + Tetradecenoate (n-C14:1) -> AMP + Diphosphate + Cis-tetradec-7-enoyl-[acyl-carrier protein] (n-C14:1) | cytosol | 6.2.1.20 | WP_004406112.1 or WP_020336159.1 | -
3OAS161: 3-oxoacyl-[acyl-carrier-protein] synthase (n-C16:1) | H+ + Malonyl-[acyl-carrier protein] + Cis-tetradec-7-enoyl-[acyl-carrier protein] (n-C14:1) -> 3-oxo-cis-palm-9-eoyl-[acyl-carrier protein] + Acyl carrier protein + CO2 | cytosol | 2.3.1.41 | WP_014232616.1 or WP_020334842.1 | -
3OAR161: 3-oxoacyl-[acyl-carrier-protein] reductase (n-C16:1) | 3-oxo-cis-palm-9-eoyl-[acyl-carrier protein] + H+ + NADPH -> (R)-3-hydroxy-cis-palm-9-eoyl-[acyl-carrier protein] + NADP+ | cytosol | 1.1.1.100 | WP_014233979.1 or WP_020333736.1 or WP_020334192.1 or WP_024372813.1 | -
3HAD161: 3-hydroxyacyl-[acyl-carrier-protein] dehydratase (n-C16:1) | (R)-3-hydroxy-cis-palm-9-eoyl-[acyl-carrier protein] -> H2O + Trans-3-cis-9-palmitoleoyl-[acyl-carrier protein] | cytosol | 4.2.1.61 | WP_014231880.1 or WP_014232754.1 | -
EAR161x: Enoyl-[acyl-carrier-protein] reductase (NADH) (n-C16:1) | H+ + NADH + Trans-3-cis-9-palmitoleoyl-[acyl-carrier protein] -> Cis-hexadec-9-enoyl-[acyl-carrier protein] (n-C16:1) + NAD+ | cytosol | 1.3.1.9 | WP_020333770.1 | -
3OAS181: 3-oxoacyl-[acyl-carrier-protein] synthase (n-C18:1) | H+ + Cis-hexadec-9-enoyl-[acyl-carrier protein] (n-C16:1) + Malonyl-[acyl-carrier protein] -> 3-oxo-cis-vacc-11-enoyl-[acyl-carrier protein] + Acyl carrier protein + CO2 | cytosol | 2.3.1.179 | WP_014232490.1 or WP_014232616.1 or WP_020334842.1 | -
3OAR181: 3-oxoacyl-[acyl-carrier-protein] reductase (n-C18:1) | 3-oxo-cis-vacc-11-enoyl-[acyl-carrier protein] + H+ + NADPH -> (R)-3-hydroxy-cis-vacc-11-enoyl-[acyl-carrier protein] + NADP+ | cytosol | 1.1.1.100 | WP_014233979.1 or WP_020333736.1 or WP_020334192.1 or WP_024372813.1 | -
3HAD181: 3-hydroxyacyl-[acyl-carrier-protein] dehydratase (n-C18:1) | (R)-3-hydroxy-cis-vacc-11-enoyl-[acyl-carrier protein] -> H2O + Trans-3-cis-11-vacceoyl-[acyl-carrier protein] | cytosol | 4.2.1.61 | WP_014231880.1 or WP_014232754.1 | -
EAR181x: Enoyl-[acyl-carrier-protein] reductase (NADH) (n-C18:1) | H+ + NADH + Trans-3-cis-11-vacceoyl-[acyl-carrier protein] -> NAD+ + Cis-octadec-11-enoyl-[acyl-carrier protein] (n-C18:1) | cytosol | 1.3.1.9 | WP_020333770.1 | -
AACPS3: Acyl-[acyl-carrier-protein] synthetase  (n-C16:0) | Acyl carrier protein + ATP + Hexadecanoate (n-C16:0) -> AMP + Palmitoyl-ACP (n-C16:0ACP) + Diphosphate | cytosol | 6.2.1.20 | WP_004406112.1 or WP_020336159.1 | -
FA160ACPHi: Fatty-acyl-ACP hydrolase | H2O + Palmitoyl-ACP (n-C16:0ACP) -> Acyl carrier protein + H+ + Hexadecanoate (n-C16:0) | cytosol | 3.1.2.14 | WP_020334919.1 | -
AACPS4: Acyl-[acyl-carrier-protein] synthetase  (n-C16:1) | Acyl carrier protein + ATP + Hexadecenoate (n-C16:1) -> AMP + Cis-hexadec-9-enoyl-[acyl-carrier protein] (n-C16:1) + Diphosphate | cytosol | - | WP_004406112.1 or WP_020336159.1 | -
FA161ACPHi: Fatty-acyl-ACP hydrolase | H2O + Cis-hexadec-9-enoyl-[acyl-carrier protein] (n-C16:1) -> Acyl carrier protein + H+ + Hexadecenoate (n-C16:1) | cytosol | 3.1.2.14 | WP_020334919.1 | -
AACPS5: Acyl-[acyl-carrier-protein] synthetase  (n-C18:1) | Acyl carrier protein + ATP + Octadecenoate (n-C18:1) -> AMP + Cis-octadec-11-enoyl-[acyl-carrier protein] (n-C18:1) + Diphosphate | cytosol | - | WP_004406112.1 or WP_020336159.1 | -
AACPS6: Acyl-[acyl-carrier-protein] synthetase  (n-C18:0) | Acyl carrier protein + ATP + Octadecanoate (n-C18:0) -> AMP + Octadecanoyl-ACP (n-C18:0ACP) + Diphosphate | cytosol | 6.2.1.20 | WP_004406112.1 or WP_020336159.1 | -
AACPS7: Acyl-[acyl-carrier-protein] synthetase  (n-C12:0) | Acyl carrier protein + ATP + Dodecanoate (n-C12:0) -> AMP + Dodecanoyl-ACP (n-C12:0ACP) + Diphosphate | cytosol | 6.2.1. | WP_004406112.1 or WP_020336159.1 | -
FA120ACPHi: Fatty-acyl-ACP hydrolase | Dodecanoyl-ACP (n-C12:0ACP) + H2O -> Acyl carrier protein + Dodecanoate (n-C12:0) + H+ | cytosol | 3.1.2.21 | WP_020334919.1 | -
AACPS8: Acyl-[acyl-carrier-protein] synthetase  (n-C10:0) | Acyl carrier protein + ATP + Decanoate (n-C10:0) -> AMP + Decanoyl-ACP (n-C10:0ACP) + Diphosphate | cytosol | 6.2.1.20 | WP_004406112.1 or WP_020336159.1 | -
FA100ACPHi: Fatty-acyl-ACP hydrolase | Decanoyl-ACP (n-C10:0ACP) + H2O -> Acyl carrier protein + Decanoate (n-C10:0) + H+ | cytosol | 3.1.2.21 | WP_020334919.1 | -
AACPS9: Acyl-[acyl-carrier-protein] synthetase  (n-C8:0) | Acyl carrier protein + ATP + Octanoate (n-C8:0) -> AMP + Octanoyl-ACP (n-C8:0ACP) + Diphosphate | cytosol | 6.2.1. | WP_004406112.1 or WP_020336159.1 | -
FA80ACPHi: Fatty-acyl-ACP hydrolase | H2O + Octanoyl-ACP (n-C8:0ACP) -> Acyl carrier protein + H+ + Octanoate (n-C8:0) | cytosol | 3.1.2.21 | WP_020334919.1 | -
FA141ACPHi: Fatty-acyl-ACP hydrolase | H2O + Cis-tetradec-7-enoyl-[acyl-carrier protein] (n-C14:1) -> Acyl carrier protein + H+ + Tetradecenoate (n-C14:1) | cytosol | 3.1.2.14 | WP_020334919.1 | -
T2DECAI: Trans-2-decenoyl-ACP isomerase | Trans-Dec-2-enoyl-[acyl-carrier protein] <-> Cis-dec-3-enoyl-[acyl-carrier protein] (n-C10:1) | cytosol | - | WP_014231880.1 | -
3OAS121: 3-oxoacyl-[acyl-carrier-protein] synthase (n-C12:1) | Cis-dec-3-enoyl-[acyl-carrier protein] (n-C10:1) + H+ + Malonyl-[acyl-carrier protein] -> 3-oxo-cis-dodec-5-enoyl-[acyl-carrier protein] + Acyl carrier protein + CO2 | cytosol | 2.3.1.41 | WP_014232616.1 or WP_020334842.1 | -
3OAR121: 3-oxoacyl-[acyl-carrier-protein] reductase (n-C12:1) | 3-oxo-cis-dodec-5-enoyl-[acyl-carrier protein] + H+ + NADPH -> (R)-3-hydroxy-cis-dodec-5-enoyl-[acyl-carrier protein] + NADP+ | cytosol | 1.1.1.100 | WP_014233979.1 or WP_020333736.1 or WP_020334192.1 or WP_024372813.1 | -
3HAD121: 3-hydroxyacyl-[acyl-carrier-protein] dehydratase (n-C12:1) | (R)-3-hydroxy-cis-dodec-5-enoyl-[acyl-carrier protein] -> H2O + Trans-3-cis-5-dodecenoyl-[acyl-carrier protein] | cytosol | 4.2.1.61 | WP_014231880.1 or WP_014232754.1 | -
EAR121x: Enoyl-[acyl-carrier-protein] reductase (NADH) (n-C12:1) | H+ + NADH + Trans-3-cis-5-dodecenoyl-[acyl-carrier protein] -> Cis-dodec-5-enoyl-[acyl-carrier protein] (n-C12:1) + NAD+ | cytosol | 1.3.1.9 | WP_020333770.1 | -
3OAS141: 3-oxoacyl-[acyl-carrier-protein] synthase (n-C14:1) | Cis-dodec-5-enoyl-[acyl-carrier protein] (n-C12:1) + H+ + Malonyl-[acyl-carrier protein] -> 3-oxo-cis-myristol-7-eoyl-[acyl-carrier protein] + Acyl carrier protein + CO2 | cytosol | 2.3.1.41 | WP_014232616.1 or WP_020334842.1 | -
3OAR141: 3-oxoacyl-[acyl-carrier-protein] reductase (n-C14:1) | 3-oxo-cis-myristol-7-eoyl-[acyl-carrier protein] + H+ + NADPH -> (R)-3-hydroxy-cis-myristol-7-eoyl-[acyl-carrier protein] + NADP+ | cytosol | 1.1.1.100 | WP_014233979.1 or WP_020333736.1 or WP_020334192.1 or WP_024372813.1 | -
3HAD141: 3-hydroxyacyl-[acyl-carrier-protein] dehydratase (n-C14:1) | (R)-3-hydroxy-cis-myristol-7-eoyl-[acyl-carrier protein] -> H2O + Trans-3-cis-7-myristoleoyl-[acyl-carrier protein] | cytosol | 4.2.1.61 | WP_014231880.1 or WP_014232754.1 | -
EAR141x: Enoyl-[acyl-carrier-protein] reductase (NADH) (n-C14:1) | H+ + NADH + Trans-3-cis-7-myristoleoyl-[acyl-carrier protein] -> NAD+ + Cis-tetradec-7-enoyl-[acyl-carrier protein] (n-C14:1) | cytosol | 1.3.1.9 | WP_020333770.1 | -
ALAALAr: D-alanine-D-alanine ligase (reversible) | 2 D-Alanine + ATP <-> ADP + D-Alanyl-D-alanine + H+ + Phosphate | cytosol | 6.3.2.4 | WP_020334883.1 | -
UGMDDS: UDP-N-acetylmuramoyl-L-alanyl-D-glutamyl-meso-2,6-diaminopimeloyl-D-alanyl-D-alanine synthetase | D-Alanyl-D-alanine + ATP + UDP-N-acetylmuramoyl-L-alanyl-D-gamma-glutamyl-meso-2,6-diaminopimelate -> ADP + H+ + Phosphate + UDP-N-acetylmuramoyl-L-alanyl-D-glutamyl-meso-2,6-diaminopimeloyl-D-alanyl-D-alanine | cytosol | 6.3.2.10 | WP_020335886.1 | -
PAPPT3: Phospho-N-acetylmuramoyl-pentapeptide-transferase (meso-2,6-diaminopimelate) | Undecaprenyl phosphate + UDP-N-acetylmuramoyl-L-alanyl-D-glutamyl-meso-2,6-diaminopimeloyl-D-alanyl-D-alanine -> Undecaprenyl-diphospho-N-acetylmuramoyl-L-alanyl-D-glutamyl-meso-2,6-diaminopimeloyl-D-alanyl-D-alanine + UMP | cytosol | 2.7.8.13 | WP_014230799.1 | -
UAGPT3: UDP-N-acetylglucosamine-N-acetylmuramyl-(pentapeptide)pyrophosphoryl-undecaprenol N-acetylglucosamine transferase | UDP-N-acetyl-D-glucosamine + Undecaprenyl-diphospho-N-acetylmuramoyl-L-alanyl-D-glutamyl-meso-2,6-diaminopimeloyl-D-alanyl-D-alanine -> H+ + Undecaprenyl-diphospho-N-acetylmuramoyl-(N-acetylglucosamine)-L-ala-D-glu-meso-2,6-diaminopimeloyl-D-ala-D-ala + UDP | cytosol | 2.4.1.227 | WP_020335890.1 | -
ETHAAL: Ethanolamine ammonia-lyase | Ethanolamine -> Acetaldehyde + Ammonium | cytosol | 4.3.1.7 | WP_014233608.1 or WP_020334398.1 or (WP_014233608.1 and WP_020334398.1) | -
FACOAL100t2pp: Fatty-acid-CoA ligase (decanoate transport via vectoral Co-A coupling) | ATP [cytosol] + CoA [cytosol] + Decanoate (n-C10:0) [periplasm] + H+ [periplasm] -> AMP [cytosol] + Decanoyl-CoA (n-C10:0CoA) [cytosol] + H+ [cytosol] + Diphosphate [cytosol] | several | - | WP_020333762.1 or WP_020334442.1 or WP_020336111.1 | -
FACOAE100: Fatty-acid-CoA thioesterase (decanoate) | Decanoyl-CoA (n-C10:0CoA) + H2O -> CoA + Decanoate (n-C10:0) + H+ | cytosol | 3.1.2.2 | WP_020332800.1 | -
FACOAL120t2pp: Fatty-acid-CoA ligase (dodecanoate transport via vectoral Co-A coupling) | ATP [cytosol] + CoA [cytosol] + Dodecanoate (n-C12:0) [periplasm] + H+ [periplasm] -> AMP [cytosol] + Dodecanoyl-CoA (n-C12:0CoA) [cytosol] + H+ [cytosol] + Diphosphate [cytosol] | several | - | WP_020333762.1 or WP_020334442.1 or WP_020336111.1 | -
FACOAE120: Fatty-acid-CoA thioesterase (dodecanoate) | Dodecanoyl-CoA (n-C12:0CoA) + H2O -> CoA + Dodecanoate (n-C12:0) + H+ | cytosol | 3.1.2.2 | WP_020332800.1 | -
FACOAL140t2pp: Fatty-acid-CoA ligase (tetradecanoate transport via vectoral Co-A coupling) | ATP [cytosol] + CoA [cytosol] + H+ [periplasm] + Tetradecanoate (n-C14:0) [periplasm] -> AMP [cytosol] + H+ [cytosol] + Diphosphate [cytosol] + Tetradecanoyl-CoA (n-C14:0CoA) [cytosol] | several | - | WP_020333762.1 or WP_020334442.1 or WP_020336111.1 | -
FACOAE140: Fatty-acid-CoA thioesterase (tetradecanoate) | H2O + Tetradecanoyl-CoA (n-C14:0CoA) -> CoA + H+ + Tetradecanoate (n-C14:0) | cytosol | 3.1.2.2 | WP_014234860.1 or WP_020332800.1 | -
FACOAL141t2pp: Fatty-acid-CoA ligase (tetradecenoate transport via vectoral Co-A coupling) | ATP [cytosol] + CoA [cytosol] + H+ [periplasm] + Tetradecenoate (n-C14:1) [periplasm] -> AMP [cytosol] + H+ [cytosol] + Diphosphate [cytosol] + Tetradecenoyl-CoA (n-C14:1CoA) [cytosol] | several | - | WP_020333762.1 or WP_020334442.1 or WP_020336111.1 | -
FACOAE141: Fatty-acid-CoA thioesterase (tetradecenoate) | H2O + Tetradecenoyl-CoA (n-C14:1CoA) -> CoA + H+ + Tetradecenoate (n-C14:1) | cytosol | - | WP_020332800.1 | -
FACOAL160t2pp: Fatty-acid-CoA ligase (hexadecanoate transport via vectoral Co-A coupling) | ATP [cytosol] + CoA [cytosol] + H+ [periplasm] + Hexadecanoate (n-C16:0) [periplasm] -> AMP [cytosol] + H+ [cytosol] + Palmitoyl-CoA (n-C16:0CoA) [cytosol] + Diphosphate [cytosol] | several | - | WP_020333762.1 or WP_020334442.1 or WP_020336111.1 | -
FACOAE160: Fatty-acid-CoA thioesterase (hexadecanoate) | H2O + Palmitoyl-CoA (n-C16:0CoA) -> CoA + H+ + Hexadecanoate (n-C16:0) | cytosol | 3.1.2.22 | WP_014234860.1 or WP_020332800.1 | -
FACOAL161t2pp: Fatty-acid-CoA ligase (hexadecenoate transport via vectoral Co-A coupling) | ATP [cytosol] + CoA [cytosol] + H+ [periplasm] + Hexadecenoate (n-C16:1) [periplasm] -> AMP [cytosol] + H+ [cytosol] + Hexadecenoyl-CoA (n-C16:1CoA) [cytosol] + Diphosphate [cytosol] | several | - | WP_020333762.1 or WP_020334442.1 or WP_020336111.1 | -
FACOAE161: Fatty-acid-CoA thioesterase (hexadecenoate) | H2O + Hexadecenoyl-CoA (n-C16:1CoA) -> CoA + H+ + Hexadecenoate (n-C16:1) | cytosol | - | WP_014234860.1 or WP_020332800.1 | -
FACOAL180t2pp: Fatty-acid-CoA ligase (octadecanoate transport via vectoral Co-A coupling) | ATP [cytosol] + CoA [cytosol] + H+ [periplasm] + Octadecanoate (n-C18:0) [periplasm] -> AMP [cytosol] + H+ [cytosol] + Diphosphate [cytosol] + Stearoyl-CoA (n-C18:0CoA) [cytosol] | several | - | WP_020333762.1 or WP_020334442.1 or WP_020336111.1 | -
FACOAE180: Fatty-acid-CoA thioesterase (octadecanoate) | H2O + Stearoyl-CoA (n-C18:0CoA) -> CoA + H+ + Octadecanoate (n-C18:0) | cytosol | 3.1.2.2 | WP_020332800.1 | -
FACOAL181t2pp: Fatty-acid-CoA ligase (octadecenoate transport via vectoral Co-A coupling) | ATP [cytosol] + CoA [cytosol] + H+ [periplasm] + Octadecenoate (n-C18:1) [periplasm] -> AMP [cytosol] + H+ [cytosol] + Octadecenoyl-CoA (n-C18:1CoA) [cytosol] + Diphosphate [cytosol] | several | - | WP_020333762.1 or WP_020334442.1 or WP_020336111.1 | -
FACOAE181: Fatty-acid-CoA thioesterase (octadecenoate) | H2O + Octadecenoyl-CoA (n-C18:1CoA) -> CoA + H+ + Octadecenoate (n-C18:1) | cytosol | - | WP_020332800.1 | -
FACOAL60t2pp: Fatty-acid-CoA ligase (hexanoate transport via vectoral Co-A coupling) | ATP [cytosol] + CoA [cytosol] + H+ [periplasm] + Hexanoate (n-C6:0) [periplasm] -> AMP [cytosol] + H+ [cytosol] + Hexanoyl-CoA (n-C6:0CoA) [cytosol] + Diphosphate [cytosol] | several | - | WP_020333762.1 or WP_020334442.1 or WP_020336111.1 | -
FACOAE60: Fatty-acid-CoA thioesterase (hexanoate) | H2O + Hexanoyl-CoA (n-C6:0CoA) -> CoA + H+ + Hexanoate (n-C6:0) | cytosol | - | WP_020332800.1 | -
FACOAL80t2pp: Fatty-acid-CoA ligase (octanoate transport via vectoral Co-A coupling) | ATP [cytosol] + CoA [cytosol] + H+ [periplasm] + Octanoate (n-C8:0) [periplasm] -> AMP [cytosol] + H+ [cytosol] + Octanoyl-CoA (n-C8:0CoA) [cytosol] + Diphosphate [cytosol] | several | - | WP_020333762.1 or WP_020334442.1 or WP_020336111.1 | -
FACOAE80: Fatty-acid-CoA thioesterase (octanoate) | H2O + Octanoyl-CoA (n-C8:0CoA) -> CoA + H+ + Octanoate (n-C8:0) | cytosol | - | WP_020332800.1 | -
G1PACT: Glucosamine-1-phosphate N-acetyltransferase | Acetyl-CoA + D-Glucosamine 1-phosphate -> N-Acetyl-D-glucosamine 1-phosphate + CoA + H+ | cytosol | 2.3.1.157 | WP_014233410.1 | -
UAGDP: UDP-N-acetylglucosamine diphosphorylase | N-Acetyl-D-glucosamine 1-phosphate + H+ + UTP -> Diphosphate + UDP-N-acetyl-D-glucosamine | cytosol | 2.7.7.23 | WP_014233410.1 | -
ACGAMT: UDP-N-acetylglucosamine:undecaprenylphosphate N-acetylglucosamine -1-phosphate transferase | UDP-N-acetyl-D-glucosamine + Undecaprenyl phosphate -> UMP + Undecaprenyl diphospho N-acetyl-glucosamine | cytosol | - | WP_020335737.1 | -
ACMAMUT: UDP-N-acetyl-D-mannosaminuronic acid transferase | UDP-N-acetyl-D-mannosaminouronate + Undecaprenyl diphospho N-acetyl-glucosamine -> H+ + UDP + Undecaprenyl-diphospho-N-acetylglucosamine-N-acetylmannosaminuronate | cytosol | 2.4.1.180 | - | -
AADDGT: DTDP-N-4-acetamido-4,6-dideoxy-D-galactose transferase | DTDP-4-acetamido-4,6-dideoxy-D-galactose + Undecaprenyl-diphospho-N-acetylglucosamine-N-acetylmannosaminuronate -> DTDP + H+ + Undecaprenyl-diphospho N-acetylglucosamine-N-acetylmannosaminuronate-N-acetamido-4,6-dideoxy-D-galactose | cytosol | 2.4.1.325 | - | -
UAG2E: UDP-N-acetylglucosamine 2-epimerase | UDP-N-acetyl-D-glucosamine <-> UDP-N-acetyl-D-mannosamine | cytosol | 5.1.3.14 | - | -
UACMAMO: UDP-N-acetyl-D-mannosamine oxidoreductase | H2O + 2 NAD+ + UDP-N-acetyl-D-mannosamine -> 3 H+ + 2 NADH + UDP-N-acetyl-D-mannosaminouronate | cytosol | 1.1.1.336 | WP_020335773.1 | -
UAGCVT: UDP-N-acetylglucosamine 1-carboxyvinyltransferase | Phosphoenolpyruvate + UDP-N-acetyl-D-glucosamine -> Phosphate + UDP-N-acetyl-3-O-(1-carboxyvinyl)-D-glucosamine | cytosol | 2.5.1.7 | WP_020334485.1 | -
UAPGR: UDP-N-acetylenolpyruvoylglucosamine reductase | H+ + NADPH + UDP-N-acetyl-3-O-(1-carboxyvinyl)-D-glucosamine -> NADP+ + UDP-N-acetylmuramate | cytosol | 1.3.1.98 | WP_020334019.1 | -
UAMAS: UDP-N-acetylmuramoyl-L-alanine synthetase | L-Alanine + ATP + UDP-N-acetylmuramate -> ADP + H+ + Phosphate + UDP-N-acetylmuramoyl-L-alanine | cytosol | 6.3.2.8 | WP_020335891.1 | -
UAMAGS: UDP-N-acetylmuramoyl-L-alanyl-D-glutamate synthetase | ATP + D-Glutamate + UDP-N-acetylmuramoyl-L-alanine -> ADP + H+ + Phosphate + UDP-N-acetylmuramoyl-L-alanyl-D-glutamate | cytosol | 6.3.2.9 | WP_020335888.1 | -
UAAGDS: UDP-N-acetylmuramoyl-L-alanyl-D-glutamyl-meso-2,6-diaminopimelate synthetase | Meso-2,6-Diaminoheptanedioate + ATP + UDP-N-acetylmuramoyl-L-alanyl-D-glutamate -> ADP + H+ + Phosphate + UDP-N-acetylmuramoyl-L-alanyl-D-gamma-glutamyl-meso-2,6-diaminopimelate | cytosol | 6.3.2.13 | WP_020335885.1 | -
G1PTT: Glucose-1-phosphate thymidylyltransferase | DTTP + D-Glucose 1-phosphate + H+ -> DTDPglucose + Diphosphate | cytosol | 2.7.7.24 | WP_020335762.1 | -
TDPGDH: DTDPglucose 4,6-dehydratase | DTDPglucose -> DTDP-4-dehydro-6-deoxy-D-glucose + H2O | cytosol | 4.2.1.46 | WP_020335553.1 or WP_020335757.1 | -
TDPAGTA: DTDP-4-amino-4,6-dideoxy-D-glucose transaminase | DTDP-4-dehydro-6-deoxy-D-glucose + L-Glutamate -> 2-Oxoglutarate + DTDP-4-amino-4,6-dideoxy-D-galactose | cytosol | 2.6.1.59 | - | -
TDPADGAT: DTDP-4-amino-4,6-dideoxy-D-glucose acetyltransferase | Acetyl-CoA + DTDP-4-amino-4,6-dideoxy-D-galactose -> CoA + DTDP-4-acetamido-4,6-dideoxy-D-galactose + H+ | cytosol | 2.3.1.210 | - | -
TDPDRE: DTDP-4-dehydrorhamnose 3,5-epimerase | DTDP-4-dehydro-6-deoxy-D-glucose -> DTDP-4-dehydro-6-deoxy-L-mannose | cytosol | 5.1.3.13 | WP_020335761.1 | -
TDPDRR: DTDP-4-dehydrorhamnose reductase | DTDP-4-dehydro-6-deoxy-L-mannose + H+ + NADPH -> DTDP-L-rhamnose + NADP+ | cytosol | 1.1.1.133 | WP_020335758.1 | -
GALUi: UTP-glucose-1-phosphate uridylyltransferase (irreversible) | D-Glucose 1-phosphate + H+ + UTP -> Diphosphate + UDPglucose | cytosol | 2.7.7.9 | WP_014233119.1 | -
UDPGD: UDPglucose 6-dehydrogenase | H2O + 2 NAD+ + UDPglucose -> 3 H+ + 2 NADH + UDP-D-glucuronate | cytosol | 1.1.1.22 | WP_020335767.1 | -
GF6PTA: Glutamine-fructose-6-phosphate transaminase | D-Fructose 6-phosphate + L-Glutamine -> D-Glucosamine 6-phosphate + L-Glutamate | cytosol | 2.6.1.16 | WP_020335851.1 | -
PGAMT: Phosphoglucosamine mutase | D-Glucosamine 1-phosphate <-> D-Glucosamine 6-phosphate | cytosol | 5.4.2.10 | WP_020333907.1 | -
GLUR: Glutamate racemase | D-Glutamate <-> L-Glutamate | cytosol | 5.1.1.3 | WP_014233294.1 | -
MI1PP: Myo-inositol 1-phosphatase | H2O + 1D-myo-Inositol 1-phosphate -> Myo-Inositol + Phosphate | cytosol | 3.1.3.25 | WP_014230926.1 | -
PLIPA2: Phosphlipase A (phosphatidylethanolamine) | H2O + 0.02 Phosphatidylethanolamine (ecoli) -> H+ + 0.36 Hexadecanoate (n-C16:0) + 0.07 Hexadecenoate (n-C16:1) + 0.5 Octadecenoate (n-C18:1) + 0.02 Tetradecanoate (n-C14:0) + 0.05 Tetradecenoate (n-C14:1) + 0.02 Acyl-glycerophosphoethanolamine (E.coli) | cytosol | - | - | -
LPLIPA2: Lysophospholipase L (acyl-glycerophosphoethanolamine) | H2O + 0.02 Acyl-glycerophosphoethanolamine (E.coli) -> Sn-Glycero-3-phosphoethanolamine + H+ + 0.36 Hexadecanoate (n-C16:0) + 0.07 Hexadecenoate (n-C16:1) + 0.5 Octadecenoate (n-C18:1) + 0.02 Tetradecanoate (n-C14:0) + 0.05 Tetradecenoate (n-C14:1) | cytosol | - | - | -
UDCPDP: Undecaprenyl-diphosphatase | H2O + Undecaprenyl diphosphate -> H+ + Phosphate + Undecaprenyl phosphate | cytosol | - | WP_014230759.1 or WP_024372613.1 | -
UPLA4NT: Undecaprenyl phosphate 4-amino-4-deoxy L-arabinose synthase | Undecaprenyl phosphate + Uridine 5''-diphospho-{beta}-4-deoxy-4-amino-L-arabinose -> Undecaprenyl phosphate-4-amino-4-deoxy-L-arabinose + UDP | cytosol | - | WP_014232459.1 or WP_020335006.1 | -
UDCPDPex: Undecaprenyl-diphosphatase (periplasm) | H2O + Undecaprenyl diphosphate -> H+ + Phosphate + Undecaprenyl phosphate | extracellular space | - | WP_014230759.1 | -
UDCPDPpp: Undecaprenyl-diphosphatase (periplasm) | H2O + Undecaprenyl diphosphate -> H+ + Phosphate + Undecaprenyl phosphate | periplasm | - | WP_014230759.1 or WP_024372613.1 | -
UDPGALM: UDPgalactopyranose mutase | UDPgalactose -> UDP-D-galacto-1,4-furanose | cytosol | 5.4.99.9 | WP_014230594.1 | -
DAGK_EC: Diacylglycerol kinase | ATP + 0.02 1,2-Diacylglycerol (E.coli) -> ADP + H+ + 0.02 Phosphatidate (E.coli) | cytosol | - | WP_014230592.1 | -
PAPA_EC: Phosphatidate phosphatase | H2O + 0.02 Phosphatidate (E.coli) -> Phosphate + 0.02 1,2-Diacylglycerol (E.coli) | cytosol | - | - | -

Genes: WP_014231880.1, WP_014232754.1, WP_014233979.1, WP_020333736.1, WP_020334192.1, WP_024372813.1, WP_014232490.1, WP_014232616.1, WP_020334842.1, WP_004406112.1, WP_020336159.1, WP_020335737.1, WP_020334883.1, WP_014230592.1, WP_020333770.1, WP_014233608.1, WP_020334398.1, WP_020334919.1, WP_020332800.1, WP_014234860.1, WP_020333762.1, WP_020334442.1, WP_020336111.1, WP_014233410.1, WP_020335762.1, WP_014233119.1, WP_020335851.1, WP_014233294.1, WP_014230926.1, WP_014230799.1, WP_020333907.1, WP_020335761.1, WP_020335758.1, WP_020335553.1, WP_020335757.1, WP_020335885.1, WP_020335773.1, WP_020334485.1, WP_020335890.1, WP_020335888.1, WP_020335891.1, WP_020334019.1, WP_014230759.1, WP_024372613.1, WP_014230594.1, WP_020335767.1, WP_020335886.1, WP_014232459.1, WP_020335006.1